EMBL GEMs Bacillus weihaiensis Alg07: Membrane bioenergetics
Organism: Bacillus weihaiensis Alg07
4 reactions and 9 genes.
The model file names no subsystems; reactions are grouped by the subsystem or pathway that their identifiers have in BiGG, VMH, KEGG or MetaCyc, so a group may be only a fragment of its pathway.

- FMN + H+ + NADPH => NADP+ + Flavin mononucleotide reduced in the cytosol. FMN reductase  NADPH dependent, encoded by WP_072578093.1.
- 2 H+ [cytosol] + 0.5 O2 [cytosol] + Menaquinol 7 [cytosol] => H2O [cytosol] + 2 H+ [extracellular space] + Menaquinone 7 [cytosol]. Menaquinol oxidase  71 protons, encoded by WP_072578767.1 and WP_072578768.1.
- H+ + NADH + Menaquinone 7 => NAD+ + Menaquinol 7 in the cytosol. NADH dehydrogenase  Menaquinone 7  no proton, encoded by WP_072578603.1 or WP_072578618.1.
- 4 H+ [cytosol] + 0.5 O2 [cytosol] + Menaquinol 7 [cytosol] => H2O [cytosol] + 4 H+ [extracellular space] + Menaquinone 7 [cytosol]. Menauinol oxidase  72 protons, encoded by WP_072578087.1 and WP_072578088.1 and WP_072578089.1 and WP_072578090.1.

Genes: WP_072578767.1, WP_072578768.1, WP_072578087.1, WP_072578088.1, WP_072578089.1, WP_072578090.1, WP_072578093.1, WP_072578603.1, WP_072578618.1